Ubiquinone biosynthesis in Amblyomma aureolatum

Class: Cofactor biosynthesis. Proteins placed by automatic annotation (unreviewed entries).

Member: 4-hydroxybenzoate polyprenyltransferase (EC 2.5.1.39). Genes: A0A1E1X3R8
  an all-trans-polyprenyl diphosphate + 4-hydroxybenzoate = a 4-hydroxy-3-(all-trans-polyprenyl)benzoate + diphosphate [RHEA:44504]
  all-trans-decaprenyl diphosphate + 4-hydroxybenzoate = 4-hydroxy-3-(all-trans-decaprenyl)benzoate + diphosphate [RHEA:44564]
  all-trans-nonaprenyl diphosphate + 4-hydroxybenzoate = 4-hydroxy-3-(all-trans-nonaprenyl)benzoate + diphosphate [RHEA:17709]
Member: 4-hydroxy-3-methoxy-5-polyprenylbenzoate decarboxylase (EC 4.1.1.130). Genes: A0A1E1X699
  a 4-hydroxy-3-methoxy-5-(all-trans-polyprenyl)benzoate + H(+) = a 2-methoxy-6-(all-trans-polyprenyl)phenol + CO2 [RHEA:81179]
